siroheme biosynthesis in Chlorella ohadii
Subsystem of Chlorella Ohadii GEM (fayazsoleymani/c_ohadii_GEM), a genome-scale metabolic model of Chlorella ohadii. It holds 4 reactions and 1 gene.

1. S-adenosyl-L-methionine:uroporphyrinogen-III C-methyltransferase;uroporphyrinogen-III (C2)-methyltransferase;uroporphyrin-III (C2)-methyltransferase
   uroporphyrinogen-III + S-adenosyl-L-methionine -> precorrin-1 + H+ + S-adenosyl-L-homocysteine  (mitochondrion)
   Genes: KAI7839770.1

2. uroporphyrinogen-III (C7)-methyltransferase;uroporphyrin-III (C7)-methyltransferase;S-adenosyl-L-methionine:precorrin-1 C-methyltransferase
   precorrin-1 + S-adenosyl-L-methionine -> precorrin-2 + S-adenosyl-L-homocysteine  (mitochondrion)
   Genes: KAI7839770.1

3. precorrin-2 dehydrogenase, EC 1.3.1.76
   precorrin-2 + NAD+ -> 2 H+ + sirohydrochlorin + NADH  (mitochondrion)
   Genes: KAI7839770.1

4. sirohydrochlorin ferrochelatase, EC 4.99.1.4
   sirohydrochlorin + Fe2+ -> 2 H+ + siroheme  (mitochondrion)
   Genes: KAI7839770.1